# Redox homeostasis > ascorbate-based redox regulation > monodehydroascorbate reductase (MDAR)

Organism: Cenchrus purpureus
Source: MapMan bin assignment (PLAZA 5.0)

Genes assigned to this bin (12):
- GWHGAORA008772
- GWHGAORA009010
- GWHGAORA012344
- GWHGAORA013162
- GWHGAORA013178
- GWHGAORA024082
- GWHGAORA024969
- GWHGAORA024970
- GWHGAORA035805
- GWHGAORA037297
- GWHGAORA059495
- GWHGAORA060395

Identifier: 10.5.2
Parent bin: Redox homeostasis > ascorbate-based redox regulation
